A KEGG organism pathway
Organism: Bombiscardovia apis (Prokaryotes > Bacteria > Actinomycetota > Bombiscardovia)
Genes are placed on KEGG's reference pathway by orthology. The organism may not use every step.
Only part of this genome's gene assignments is listed here.

[Reactions]
  Propanoyl-CoA => (S)-Methylmalonyl-CoA. ATP + Propanoyl-CoA + HCO3- <=> ADP + Orthophosphate + (S)-Methylmalonyl-CoA (R01859, EC 6.4.1.3). Catalysed by propionyl-CoA carboxylase beta subunit: accD (KIMH_13930); acetyl-CoA/propionyl-CoA/long-chain acyl-CoA carboxylase, biotin carboxylase, biotin carboxyl carrier protein: jadJ (KIMH_13940).
  Propanoyl phosphate <=> Propanoyl-CoA. Propanoyl-CoA + Orthophosphate <=> Propanoyl phosphate + CoA (R00921, EC 2.3.1.8). Catalysed by phosphate acetyltransferase: pta_1 (KIMH_06440), pta_2 (KIMH_06690).
  2-Oxobutanoate <=> Propanoyl-CoA. 2-Oxobutanoate + CoA <=> Propanoyl-CoA + Formate (R06987, EC 2.3.1.54). Catalysed by formate C-acetyltransferase: pfl (KIMH_08680).
  Enzyme N6-(dihydrolipoyl)lysine => Enzyme N6-(lipoyl)lysine. Enzyme N6-(dihydrolipoyl)lysine + NAD+ <=> Enzyme N6-(lipoyl)lysine + NADH + H+ (R07618, EC 1.8.1.4). Catalysed by dihydrolipoyl dehydrogenase: pdhD (KIMH_09970).
  Propanoate <=> Propanoyl phosphate. ATP + Propanoate <=> ADP + Propanoyl phosphate (R01353, EC 2.7.2.1). Catalysed by acetate kinase: ack_1 (KIMH_06430), ack_2 (KIMH_06680).
  Acetyl-CoA => Malonyl-CoA. ATP + Acetyl-CoA + HCO3- <=> ADP + Orthophosphate + Malonyl-CoA (R00742, EC 6.4.1.2). Catalysed by acetyl-CoA/propionyl-CoA/long-chain acyl-CoA carboxylase, biotin carboxylase, biotin carboxyl carrier protein: jadJ.
  2-Hydroxybutanoic acid <=> 2-Oxobutanoate. 2-Hydroxybutanoic acid + NAD+ <=> 2-Oxobutanoate + NADH + H+ (R01000, EC 1.1.1.27). Catalysed by L-lactate dehydrogenase: ldh (KIMH_04920).

The pathway described above: Propanoate metabolism - Bombiscardovia apis
KEGG pathway bapk00640
Class: Metabolism > Carbohydrate metabolism
